Organism: Aeromonas lusitana. Proteins placed by automatic annotation (unreviewed entries).

Member: apolipoprotein N-acyltransferase (EC 2.3.1.269). Genes: lnt (CUC44_18115, A0A2M8H5H2)
  N-terminal S-1,2-diacyl-sn-glyceryl-L-cysteinyl-[lipoprotein] + a glycerophospholipid = N-acyl-S-1,2-diacyl-sn-glyceryl-L-cysteinyl-[lipoprotein] + a 2-acyl-sn-glycero-3-phospholipid + H(+) [RHEA:48228]

Pathway: lipoprotein biosynthesis (N-acyl transfer) (protein modification) in Aeromonas lusitana.
